Pathway: Carbapenem biosynthesis - Clostridium sp. AWRP
KEGG pathway clos00332
Organism: Clostridium sp. AWRP (Prokaryotes > Bacteria > Clostridia > Clostridium)
Derived from the reference map by orthology, which does not show that the pathway is active here.
Class: Metabolism > Biosynthesis of other secondary metabolites

Carbapenems are broad-spectrum beta-lactam antibiotics, which are often considered as the antibiotics of last resort. A naturally occurring carbapenem, thienamycin, was first discovered in Streptomyces cattleya. This diagram shows how a simple carbapenem, carbapenem-3-carboxylate, is synthesized from malonyl-CoA and pyrroline-5-carboxylate. For structurally complex carbapenems, such as thienamycin, olivanic acid, epi-thienamycin and carbapenems of the OA-6129 group, uncertainty remains about the mechanism and timing for the inversion of the C-5 carbapenam bridgehead, the desaturation of the C-2/C-3 bond and the attachment of the C-2 and C-6 side chains.

Reactions
* L-Glutamate => L-Glutamyl 5-phosphate. ATP + L-Glutamate <=> ADP + L-Glutamyl 5-phosphate (R00239, EC 2.7.2.11). Catalysed by glutamate 5-kinase: proB (DMR38_02730).
* L-Glutamyl 5-phosphate => L-Glutamate 5-semialdehyde. L-Glutamate 5-semialdehyde + Orthophosphate + NADP+ <=> L-Glutamyl 5-phosphate + NADPH + H+ (R03313, EC 1.2.1.41). Catalysed by glutamate-5-semialdehyde dehydrogenase: DMR38_02735.
